Tetrahydrofolate biosynthesis in Romboutsia ilealis

Class: Cofactor biosynthesis. Proteins placed by automatic annotation (unreviewed entries).

Sub-pathway: 2-amino-4-hydroxy-6-hydroxymethyl-7,8-dihydropteridine diphosphate from 7,8-dihydroneopterin triphosphate
Step 4 of 4: 2-amino-4-hydroxy-6-hydroxymethyldihydropteridine diphosphokinase (EC 2.7.6.3); dihydroneopterin aldolase (EC 4.1.2.25). Genes: CRIB_340 (A0A1V1HYZ1)
  6-hydroxymethyl-7,8-dihydropterin + ATP = (7,8-dihydropterin-6-yl)methyl diphosphate + AMP + H(+) [RHEA:11412]
  7,8-dihydroneopterin = 6-hydroxymethyl-7,8-dihydropterin + glycolaldehyde [RHEA:10540]

Sub-pathway: 7,8-dihydrofolate from 2-amino-4-hydroxy-6-hydroxymethyl-7,8-dihydropteridine diphosphate and 4-aminobenzoate
Step 1 of 2: dihydropteroate synthase (EC 2.5.1.15). Genes: CRIB_1715 (A0A1V1I241)
  (7,8-dihydropterin-6-yl)methyl diphosphate + 4-aminobenzoate = 7,8-dihydropteroate + diphosphate [RHEA:19949]
